Organism: Oryza sativa Japonica Group

Receptors in cell-cell communication lists:
1. FAAH (Fatty acid amide hydrolase): listed by PlantPhoneDB; from orthologs
2. FLOT1 (Flotillin-like protein 1): listed by PlantPhoneDB; from orthologs
3. Os03g0246100: listed by PlantPhoneDB; from orthologs
4. Os04g0684300 (Casparian strip membrane protein 1): listed by PlantPhoneDB; from orthologs
5. Os08g0101900 (Casparian strip membrane protein 2): listed by PlantPhoneDB; from orthologs
6. Os10g0160100: listed by PlantPhoneDB; from orthologs
7. Q7XTB3: listed by PlantPhoneDB; from orthologs
8. Q8LMT5: listed by PlantPhoneDB; from orthologs

Ligand: Os12g0154700
Protein name: Germin-like protein 12-1